A KEGG organism pathway
Organism: Sitophilus oryzae (rice weevil) (Eukaryotes > Animals > Insects > Coleoptera)
Derived from the reference map by orthology, which does not show that the pathway is active here.

Reactions
* [Protein]-L-serine + UDP-N-acetyl-D-galactosamine => Tn antigen. UDP-N-acetyl-D-galactosamine + [Protein]-L-serine <=> UDP + Tn antigen (R05907, EC 2.4.1.41). Catalysed by polypeptide N-acetylgalactosaminyltransferase: Pgant1 (115875939), 115876359, Pgant9 (115878243), Pgant5 (115879464), 115884217, Pgant2 (115886920), Pgant6 (115889485), 115890377.
* Tn antigen => Thomsen-Friedenreich antigen. UDP-D-galactose + Tn antigen <=> UDP + Thomsen-Friedenreich antigen (R05908, EC 2.4.1.122). Catalysed by glycoprotein-N-acetylgalactosamine 3-beta-galactosyltransferase: 115888217, C1GalTA (115888375), 115888388, 115891901.

This pathway is Mucin type O-glycan biosynthesis - Sitophilus oryzae (rice weevil).
KEGG pathway soy00512
Class: Metabolism > Glycan biosynthesis and metabolism

O-glycans are a class of glycans that modify serine or threonine residues of proteins. Biosynthesis of O-glycans starts from the transfer of N-acetylgalactosamine (GalNAc) to serine or threonine. The first GalNAc may be extended with sugars including galactose, N-acetylglucosamine, fucose, or sialic acid, but not mannose, glucose, or xylose. Depending on the sugars added, there are four common O-glycan core structures, cores 1 through 4, and an additional four, cores 5 though 8. Mucins are highly O-glycosylated glycoproteins ubiquitous in mucous secretions on cell surfaces and in body fluids. Mucin O-glycans can be branched, and many sugars or groups of sugars are antigenic. Important modifications of mucin O-glycans include O-acetylation of sialic acid and O-sulfation of galactose and N-acetylglucosamine.
